A KEGG organism pathway
Organism: Lichenihabitans sp. PAMC28606 (Prokaryotes > Bacteria > Alphaproteobacteria > Lichenihabitans)
Projected from a reference pathway through KEGG orthologs, so not all of it need apply to this organism.

Reactions
- Trinitrotoluene => 4-Hydroxylamino-2,6-dinitrotoluene. Trinitrotoluene + 2 NADPH + 2 H+ <=> 4-Hydroxylamino-2,6-dinitrotoluene + 2 NADP+ + H2O (R08014, EC 1.-.-.-). Catalysed by N-ethylmaleimide reductase: LGH83_11875, LGH83_18200, LGH83_18205.
- Trinitrotoluene => 4-Hydroxylamino-2,6-dinitrotoluene. Trinitrotoluene + 2 NADH + 2 H+ <=> 4-Hydroxylamino-2,6-dinitrotoluene + 2 NAD+ + H2O (R08017, EC 1.-.-.-). Catalysed by N-ethylmaleimide reductase: LGH83_11875, LGH83_18200, LGH83_18205.
- Trinitrotoluene => 2-Hydroxylamino-4,6-dinitrotoluene. Trinitrotoluene + 2 NADH + 2 H+ <=> 2-Hydroxylamino-4,6-dinitrotoluene + 2 NAD+ + H2O (R08042, EC 1.-.-.-). Catalysed by N-ethylmaleimide reductase: LGH83_11875, LGH83_18200, LGH83_18205.

This pathway is Nitrotoluene degradation - Lichenihabitans sp. PAMC28606.
KEGG pathway liz00633
Class: Metabolism > Xenobiotics biodegradation and metabolism
